Cagra.1671s0249 targets
Capsella grandiflora, PlantRegMap

Method: promoter scan with the factor's binding motif, no further support

Genes with the motif in their promoter (428):
Cagra.0001s0027 Cagra.0003s0014 Cagra.0027s0007 Cagra.0027s0008 Cagra.0043s0015 Cagra.0043s0019 Cagra.0050s0020 Cagra.0050s0045 Cagra.0050s0061 Cagra.0056s0029 Cagra.0062s0019 Cagra.0062s0026 Cagra.0062s0042 Cagra.0084s0078 Cagra.0086s0043 Cagra.0090s0026 Cagra.0096s0049 Cagra.0114s0009 Cagra.0133s0007 Cagra.0133s0008 Cagra.0133s0118 Cagra.0133s0119 Cagra.0133s0127 Cagra.0173s0003 Cagra.0173s0010
Cagra.0182s0002 Cagra.0196s0004 Cagra.0216s0012 Cagra.0228s0020 Cagra.0239s0003 Cagra.0239s0015 Cagra.0248s0024 Cagra.0248s0025 Cagra.0248s0093 Cagra.0248s0094 Cagra.0248s0116 Cagra.0248s0132 Cagra.0248s0133 Cagra.0263s0003 Cagra.0268s0005 Cagra.0301s0044 Cagra.0316s0023 Cagra.0316s0027 Cagra.0316s0053 Cagra.0316s0079 Cagra.0338s0013 Cagra.0349s0001 Cagra.0352s0034 Cagra.0352s0035 Cagra.0380s0064
Cagra.0402s0013 Cagra.0402s0052 Cagra.0407s0006 Cagra.0407s0007 Cagra.0434s0032 Cagra.0434s0058 Cagra.0434s0069 Cagra.0483s0092 Cagra.0487s0002 Cagra.0487s0015 Cagra.0487s0016 Cagra.0495s0013 Cagra.0531s0014 Cagra.0535s0007 Cagra.0542s0025 Cagra.0551s0045 Cagra.0568s0141 Cagra.0568s0165 Cagra.0578s0071 Cagra.0596s0004 Cagra.0596s0024 Cagra.0596s0031 Cagra.0596s0053 Cagra.0605s0059 Cagra.0612s0013
Cagra.0612s0029 Cagra.0612s0105 Cagra.0622s0010 Cagra.0622s0011 Cagra.0635s0018 Cagra.0650s0007 Cagra.0684s0028 Cagra.0686s0018 Cagra.0686s0041 Cagra.0691s0003 Cagra.0716s0012 Cagra.0716s0045 Cagra.0736s0027 Cagra.0751s0027 Cagra.0751s0032 Cagra.0799s0014 Cagra.0799s0017 Cagra.0799s0072 Cagra.0799s0073 Cagra.0805s0015 Cagra.0821s0005 Cagra.0846s0002 Cagra.0846s0016 Cagra.0925s0020 Cagra.0925s0055
Cagra.0925s0064 Cagra.0926s0022 Cagra.0982s0004 Cagra.0993s0013 Cagra.0993s0014 Cagra.0993s0041 Cagra.0993s0069 Cagra.10175s0002 Cagra.1036s0020 Cagra.1036s0021 Cagra.1036s0024 Cagra.10445s0010 Cagra.10445s0011 Cagra.10496s0001 Cagra.10664s0002 Cagra.1078s0008 Cagra.1085s0020 Cagra.1085s0027 Cagra.1085s0033 Cagra.1085s0034 Cagra.1085s0038 Cagra.1085s0077 Cagra.1125s0002 Cagra.11302s0002 Cagra.11315s0006
Cagra.1183s0005 Cagra.1194s0010 Cagra.1194s0042 Cagra.1194s0050 Cagra.1194s0057 Cagra.1225s0019 Cagra.1225s0078 Cagra.1225s0102 Cagra.1226s0078 Cagra.1226s0108 Cagra.12385s0009 Cagra.12385s0013 Cagra.12402s0001 Cagra.12562s0002 Cagra.12576s0003 Cagra.1262s0026 Cagra.13056s0008 Cagra.1317s0070 Cagra.13389s0008 Cagra.1361s0024 Cagra.1361s0060 Cagra.1365s0003 Cagra.1365s0004 Cagra.1365s0123 Cagra.13768s0013
Cagra.1383s0035 Cagra.1383s0061 Cagra.1399s0001 Cagra.1410s0003 Cagra.14503s0002 Cagra.15036s0036 Cagra.1508s0008 Cagra.15405s0001 Cagra.15542s0003 Cagra.1554s0002 Cagra.1561s0045 Cagra.1562s0021 Cagra.15669s0001 Cagra.1569s0015 Cagra.15822s0009 Cagra.15822s0010 Cagra.15997s0001 Cagra.16119s0001 Cagra.1613s0015 Cagra.16209s0004 Cagra.1626s0021 Cagra.1629s0023 Cagra.1629s0042 Cagra.1629s0053 Cagra.1632s0016
Cagra.1642s0007 Cagra.16435s0017 Cagra.1645s0001 Cagra.1658s0011 Cagra.1670s0022 Cagra.1671s0003 Cagra.1671s0004 Cagra.1671s0005 Cagra.1671s0051 Cagra.1671s0201 Cagra.1671s0288 Cagra.1671s0372 Cagra.1681s0016 Cagra.1695s0019 Cagra.1696s0001 Cagra.1718s0018 Cagra.1725s0009 Cagra.1725s0018 Cagra.1725s0019 Cagra.1725s0030 Cagra.1725s0050 Cagra.1725s0063 Cagra.1725s0112 Cagra.17308s0004 Cagra.1757s0012
Cagra.1772s0014 Cagra.1772s0015 Cagra.1772s0022 Cagra.1777s0028 Cagra.18121s0008 Cagra.1822s0040 Cagra.1822s0058 Cagra.1822s0067 Cagra.1822s0070 Cagra.1838s0030 Cagra.1838s0035 Cagra.1850s0018 Cagra.1917s0015 Cagra.1952s0001 Cagra.1954s0009 Cagra.1954s0013 Cagra.19572s0004 Cagra.1957s0007 Cagra.1960s0010 Cagra.1961s0006 Cagra.1961s0056 Cagra.1968s0103 Cagra.1968s0133 Cagra.1986s0008 Cagra.20130s0001
Cagra.2093s0011 Cagra.2097s0010 Cagra.2097s0037 Cagra.2098s0055 Cagra.2098s0074 Cagra.2104s0018 Cagra.2104s0028 Cagra.2108s0008 Cagra.2117s0002 Cagra.2129s0008 Cagra.2171s0009 Cagra.2174s0001 Cagra.2178s0004 Cagra.2179s0004 Cagra.2179s0005 Cagra.2179s0050 Cagra.2197s0027 Cagra.2236s0009 Cagra.2236s0030 Cagra.2236s0033 Cagra.2236s0044 Cagra.2238s0079 Cagra.2238s0093 Cagra.22465s0001 Cagra.2252s0001
Cagra.2281s0004 Cagra.2314s0006 Cagra.23298s0001 Cagra.2337s0003 Cagra.2374s0043 Cagra.2374s0044 Cagra.2374s0057 Cagra.2381s0002 Cagra.2381s0010 Cagra.23824s0002 Cagra.23907s0017 Cagra.23981s0002 Cagra.2407s0004 Cagra.2428s0008 Cagra.2438s0010 Cagra.24542s0001 Cagra.2460s0007 Cagra.2460s0024 Cagra.2471s0009 Cagra.2475s0001 Cagra.2495s0010 Cagra.25155s0002 Cagra.2515s0014 Cagra.2515s0068 Cagra.2519s0048
Cagra.2542s0001 Cagra.25489s0005 Cagra.2584s0008 Cagra.2611s0002 Cagra.2614s0002 Cagra.2622s0024 Cagra.26302s0003 Cagra.2675s0002 Cagra.2675s0009 Cagra.2692s0018 Cagra.2767s0002 Cagra.2776s0012 Cagra.2834s0001 Cagra.2848s0083 Cagra.2864s0009 Cagra.2935s0003 Cagra.2935s0004 Cagra.29555s0001 Cagra.2991s0005 Cagra.2991s0019 Cagra.3025s0005 Cagra.3132s0027 Cagra.3136s0001 Cagra.3166s0027 Cagra.3182s0002
Cagra.3217s0018 Cagra.3217s0019 Cagra.3262s0006 Cagra.3285s0005 Cagra.3356s0040 Cagra.3356s0049 Cagra.3356s0055 Cagra.3366s0015 Cagra.3373s0005 Cagra.3373s0009 Cagra.3374s0003 Cagra.3449s0009 Cagra.3467s0042 Cagra.3467s0056 Cagra.3501s0056 Cagra.3501s0131 Cagra.3501s0138 Cagra.3501s0156 Cagra.3501s0158 Cagra.3517s0013 Cagra.3519s0021 Cagra.3598s0010 Cagra.3598s0011 Cagra.3732s0001 Cagra.3756s0010
Cagra.3782s0008 Cagra.3790s0013 Cagra.3821s0002 Cagra.3839s0003 Cagra.3864s0001 Cagra.4006s0008 Cagra.4006s0010 Cagra.4031s0039 Cagra.4085s0006 Cagra.4122s0005 Cagra.4138s0038 Cagra.4169s0006 Cagra.4222s0012 Cagra.4237s0004 Cagra.4243s0008 Cagra.4290s0015 Cagra.4327s0005 Cagra.4327s0011 Cagra.4395s0007 Cagra.4395s0017 Cagra.4395s0060 Cagra.4395s0071 Cagra.4395s0101 Cagra.4395s0106 Cagra.4395s0127
Cagra.4395s0135 Cagra.4395s0143 Cagra.4395s0162 Cagra.4395s0190 Cagra.4622s0003 Cagra.4739s0012 Cagra.4739s0013 Cagra.4845s0006 Cagra.4909s0043 Cagra.5058s0006 Cagra.5070s0010 Cagra.5118s0021 Cagra.5118s0042 Cagra.5163s0001 Cagra.5224s0001 Cagra.5393s0002 Cagra.5414s0027 Cagra.5414s0044 Cagra.5437s0001 Cagra.5497s0023 Cagra.5497s0027 Cagra.5627s0002 Cagra.5627s0004 Cagra.5641s0054 Cagra.5647s0046
Cagra.5928s0001 Cagra.6019s0002 Cagra.6019s0006 Cagra.6133s0033 Cagra.6152s0001 Cagra.6152s0002 Cagra.6159s0001 Cagra.6160s0002 Cagra.6160s0016 Cagra.6254s0008 Cagra.6254s0042 Cagra.6307s0008 Cagra.6321s0001 Cagra.6357s0007 Cagra.6372s0002 Cagra.6624s0037 Cagra.6677s0010 Cagra.6777s0011 Cagra.6777s0027 Cagra.6845s0011 Cagra.6845s0047 Cagra.6845s0053 Cagra.6942s0027 Cagra.6943s0023 Cagra.7055s0005
Cagra.7094s0012 Cagra.7094s0026 Cagra.7102s0004 Cagra.7167s0012 Cagra.7247s0003 Cagra.7393s0005 Cagra.7484s0002 Cagra.7529s0003 Cagra.7592s0001 Cagra.7658s0001 Cagra.8004s0002 Cagra.8005s0010 Cagra.8164s0005 Cagra.8164s0008 Cagra.8284s0006 Cagra.8306s0001 Cagra.8372s0011 Cagra.8477s0014 Cagra.8563s0001 Cagra.8583s0001 Cagra.8649s0001 Cagra.9017s0006 Cagra.9162s0002 Cagra.9388s0002 Cagra.9553s0007
Cagra.9757s0008 Cagra.9781s0007 Cagra.9801s0008
